# Alanine, aspartate and glutamate metabolism - Maribacter litopenaei
KEGG pathway mlio00250
Organism: Maribacter litopenaei (Prokaryotes > Bacteria > Bacteroidota > Maribacter)
The steps and any description are KEGG's general ones. This genome's genes are matched to them by orthology.
Only part of this genome's gene assignments is listed here.
Class: Metabolism > Amino acid metabolism

Reactions:
  2-Oxoglutaramate => 2-Oxoglutarate. 2-Oxoglutaramate + H2O <=> 2-Oxoglutarate + Ammonia (R00269, EC 3.5.1.3). Catalysed by omega-amidase: NYZ99_18455.
  (S)-1-Pyrroline-5-carboxylate <=> L-Glutamate. (S)-1-Pyrroline-5-carboxylate + NAD+ + 2 H2O <=> L-Glutamate + NADH + H+ (R00707, EC 1.2.1.88). Catalysed by 1-pyrroline-5-carboxylate dehydrogenase: pruA (NYZ99_14265).
  (S)-1-Pyrroline-5-carboxylate <=> L-Glutamate. (S)-1-Pyrroline-5-carboxylate + NADP+ + 2 H2O <=> L-Glutamate + NADPH + H+ (R00708, EC 1.2.1.88). Catalysed by 1-pyrroline-5-carboxylate dehydrogenase: pruA.
  2-Oxosuccinamate => Oxaloacetate. 2-Oxosuccinamate + H2O <=> Oxaloacetate + Ammonia (R00348, EC 3.5.1.3). Catalysed by omega-amidase: NYZ99_18455.
  N-(L-Arginino)succinate => Fumarate. N-(L-Arginino)succinate <=> Fumarate + L-Arginine (R01086, EC 4.3.2.1). Catalysed by argininosuccinate lyase: argH (NYZ99_17325).
